Carbohydrate-active enzymes of one genome, by CAZy family (locus or protein name [GenBank protein]).
Glycoside Hydrolases (GH) in 86 proteins; GlycosylTransferases (GT) in 80 proteins; Carbohydrate Esterases (CE) in 8 proteins; Auxiliary Activitys (AA) in 12 proteins; Carbohydrate-Binding Modules (CBM) in 17 proteins

GH1 (1): YB2330_006366 [BFZ65203.1]
GH2 (2): YB2330_001086 [BFZ60064.1]; YB2330_001478 (Lac4) [BFZ60442.1]
GH3 (5): YB2330_004796 [BFZ63664.1]; YB2330_003003 (fragment) [BFZ61925.1]; YB2330_001074 [BFZ60052.1]; YB2330_003002 (fragment) [BFZ61924.1]; YB2330_005171 [BFZ64033.1]
GH5 (9): YB2330_000715 [BFZ59700.1]; YB2330_006307 [BFZ65144.1]; YB2330_006268 [BFZ65105.1]; YB2330_005228 [BFZ64090.1]; YB2330_000359 [BFZ59351.1]; YB2330_003209 (Egc2) [BFZ62130.1]; YB2330_000386 [BFZ59378.1]; YB2330_002515 [BFZ61449.1]; YB2330_002369 [BFZ61306.1]
GH13 (4): YB2330_003770 (fragment) [BFZ62665.1]; YB2330_005261 (fragment) [BFZ64122.1]; YB2330_003769 [BFZ62664.1]; YB2330_002444 [BFZ61379.1]
GH13+GH133 (1): YB2330_004625 (Gdb1) [BFZ63502.1]
GH13+GT5 (1): YB2330_003758 (Ags1_1) [BFZ62655.1]
GH15 (2): YB2330_004849 (Sga1) [BFZ63717.1]; YB2330_004245 [BFZ63125.1]
GH16 (11): YB2330_005164 [BFZ64026.1]; YB2330_005990 [BFZ64837.1]; YB2330_002540 (Kre6_1) [BFZ61474.1]; YB2330_006648 (fragment) [BFZ65475.1]; YB2330_005277 [BFZ64138.1]; YB2330_005548 (Kre6_2) [BFZ64405.1]; YB2330_006077 (Crh1) [BFZ64922.1]; YB2330_005529 [BFZ64386.1]; YB2330_006522 [BFZ65356.1]; YB2330_001546 [BFZ60510.1]; YB2330_002615 [BFZ61547.1]
GH16+CBM18 (1): YB2330_002635 [BFZ61563.1]
GH17 (4): YB2330_000137 (Mp65) [BFZ59134.1]; YB2330_005773 (Scw11) [BFZ64623.1]; YB2330_003365 (Bgl2) [BFZ62276.1]; YB2330_006199 [BFZ65036.1]
GH18 (2): YB2330_003219 [BFZ62139.1]; YB2330_004684 [BFZ63556.1]
GH18+CBM12+CBM12 (1): YB2330_004305 (fragment) [BFZ63185.1]
GH18+CBM18+CBM18+CBM19 (1): YB2330_004761 (Cht2_3) [BFZ63630.1]
GH18+CBM19 (1): YB2330_002745 (Cht2_1) [BFZ61672.1]
GH20 (1): YB2330_001073 (Nag1_2) [BFZ60051.1]
GH31 (3): YB2330_001005 (Rot2) [BFZ59983.1]; YB2330_006631 [BFZ65459.1]; YB2330_006609 [BFZ65439.1]
GH32 (4): YB2330_001555 [BFZ60519.1]; YB2330_004962 (Mgsuc1) [BFZ63830.1]; YB2330_005124 [BFZ63986.1]; YB2330_004319 [BFZ63199.1]
GH36 (1): YB2330_006309 [BFZ65146.1]
GH37 (2): YB2330_004682 [BFZ63554.1]; YB2330_005926 (Nth1_2) [BFZ64774.1]
GH38 (1): YB2330_003207 (Ams1) [BFZ62128.1]
GH45 (2): YB2330_001095 [BFZ60073.1]; YB2330_004613 [BFZ63491.1]
GH47 (4): YB2330_004558 (Mns1) [BFZ63436.1]; YB2330_000152 [BFZ59148.1]; YB2330_006437 [BFZ65273.1]; YB2330_004111 (fragment) [BFZ62999.1]
GH55 (1): YB2330_006595 [BFZ65429.1]
GH63 (1): YB2330_003457 (Cwh41_1) [BFZ62363.1]
GH71 (1): YB2330_000124 (Agn1) [BFZ59122.1]
GH72 (5): YB2330_002604 (Gas4_2) [BFZ61538.1]; YB2330_002648 (Gas5) [BFZ61576.1]; YB2330_005496 (Gas4_3) (fragment) [BFZ64353.1]; YB2330_000579 (Gas4_1) [BFZ59567.1]; YB2330_000393 [BFZ59384.1]
GH72+CBM43 (1): YB2330_000172 (Gel4) [BFZ59168.1]
GH76 (1): YB2330_005301 (Pfk1_2) [BFZ64162.1]
GH81 (1): YB2330_006166 (Acf2) [BFZ65003.1]
GH125 (1): YB2330_000762 [BFZ59745.1]
GH128 (2): YB2330_003789 [BFZ62682.1]; YB2330_006474 [BFZ65309.1]
GH132 (2): YB2330_002595 (Sun4) [BFZ61529.1]; YB2330_004437 [BFZ63315.1]
GHnc (3): YB2330_006227 (Chid1) [BFZ65064.1]; YB2330_002847 (Ecm33) [BFZ61771.1]; YB2330_005663 [BFZ64517.1]
GT1 (4): YB2330_005797 (Atg26_2) [BFZ64647.1]; YB2330_000008 (Atg26_1) [BFZ59009.1]; YB2330_001787 (Ste23_1) [BFZ60736.1]; YB2330_001732 [BFZ60690.1]
GT2 (11): YB2330_001564 [BFZ60528.1]; YB2330_004053 (Chs2_1) [BFZ62941.1]; YB2330_001542 [BFZ60506.1]; YB2330_006466 (Chs2_2) [BFZ65301.1]; YB2330_006491 (Chs3_2) [BFZ65325.1]; YB2330_003063 (Chs3_1) [BFZ61984.1]; YB2330_000181 (Dpm1) [BFZ59177.1]; YB2330_002495 [BFZ61430.1]; YB2330_005049 (Alg5) [BFZ63912.1]; YB2330_004241 [BFZ63121.1]; YB2330_003020 [BFZ61942.1]
GT3 (1): YB2330_006032 (Gsy1) [BFZ64879.1]
GT4 (4): YB2330_000324 (Alg2) [BFZ59317.1]; YB2330_002494 [BFZ61429.1]; YB2330_001480 (Alg11) [BFZ60444.1]; YB2330_004342 (Spt14) [BFZ63222.1]
GT5 (1): YB2330_005260 (Ags1_2) [BFZ64121.1]
GT8 (5): YB2330_004424 (Glg2_1) [BFZ63302.1]; YB2330_005843 [BFZ64691.1]; YB2330_004904 (Glg2_2) [BFZ63772.1]; YB2330_002732 [BFZ61659.1]; YB2330_000775 [BFZ59758.1]
GT15 (5): YB2330_000501 (Omh4) [BFZ59490.1]; YB2330_000947 (Ktr4) [BFZ59925.1]; YB2330_001596 (Ktr2) [BFZ60559.1]; YB2330_001052 [BFZ60030.1]; YB2330_003617 (Kre2) [BFZ62518.1]
GT20 (3): YB2330_003820 (Tps3) [BFZ62710.1]; YB2330_001877 (Tps1) [BFZ60825.1]; YB2330_001934 (Tps2) [BFZ60882.1]
GT21 (1): YB2330_000960 (Hsx11) [BFZ59938.1]
GT22 (4): YB2330_003529 (Alg9) [BFZ62435.1]; YB2330_006261 (Smp3) (fragment) [BFZ65098.1]; YB2330_003041 (Ecm39) [BFZ61963.1]; YB2330_005072 (Gpi10) [BFZ63935.1]
GT24 (1): YB2330_001961 (Kre5) [BFZ60909.1]
GT31 (3): YB2330_005996 [BFZ64843.1]; YB2330_003042 [BFZ61964.1]; YB2330_005992 [BFZ64839.1]
GT32 (4): YB2330_006552 (Och1_1) [BFZ65386.1]; YB2330_003504 (Csh1) [BFZ62410.1]; YB2330_005254 [BFZ64115.1]; YB2330_005994 (Och1) (fragment) [BFZ64841.1]
GT33 (1): YB2330_004555 (Alg1) [BFZ63433.1]
GT34 (2): YB2330_003147 (Mnn10) [BFZ62068.1]; YB2330_001415 (Mnn11_1) (fragment) [BFZ60379.1]
GT35 (1): YB2330_005959 (Gph1) [BFZ64806.1]
GT39 (3): YB2330_002008 (Pmt2) [BFZ60951.1]; YB2330_003362 (Pmt4) [BFZ62273.1]; YB2330_005768 (Pmt1_2) [BFZ64618.1]
GT48 (1): YB2330_000173 (Fks1) [BFZ59169.1]
GT50 (1): YB2330_004182 (Gpi14) [BFZ63067.1]
GT57 (2): YB2330_001393 (Alg8) (fragment) [BFZ60357.1]; YB2330_003253 (Alg6) [BFZ62171.1]
GT58 (1): YB2330_002119 (Alg3) (fragment) [BFZ61061.1]
GT59 (1): YB2330_003105 (Alg10) [BFZ62026.1]
GT62 (3): YB2330_000825 (Anp1) [BFZ59805.1]; YB2330_002869 [BFZ61793.1]; YB2330_002645 (Mnn9) [BFZ61573.1]
GT66 (1): YB2330_003395 (Stt3) [BFZ62304.1]
GT69 (2): YB2330_005993 [BFZ64840.1]; YB2330_000273 (fragment) [BFZ59267.1]
GT71 (3): YB2330_001736 (fragment) [BFZ60694.1]; YB2330_002971 [BFZ61893.1]; YB2330_003045 [BFZ61966.1]
GT76 (1): YB2330_000793 (Gpi18) [BFZ59775.1]
GT90 (1): YB2330_003044 [BFZ61965.1]
GTnc (8): YB2330_005528 [BFZ64385.1]; YB2330_005530 [BFZ64387.1]; YB2330_006521 [BFZ65355.1]; YB2330_003581 [BFZ62487.1]; YB2330_002614 [BFZ61546.1]; YB2330_003179 [BFZ62100.1]; YB2330_005165 [BFZ64027.1]; YB2330_005278 [BFZ64139.1]
CE4 (1): YB2330_005976 [BFZ64823.1]
CE8+CE8+CE8 (1): YB2330_005271 [BFZ64132.1]
CE9 (1): YB2330_001071 (Nag2) [BFZ60049.1]
CE16 (1): YB2330_005305 [BFZ64166.1]
AA1 (8): YB2330_006178 [BFZ65015.1]; YB2330_006656 [BFZ65483.1]; YB2330_001297 [BFZ60262.1]; YB2330_003185 [BFZ62106.1]; YB2330_003776 (Lcc1) (fragment) [BFZ62670.1]; YB2330_006496 [BFZ65330.1]; YB2330_003781 [BFZ62675.1]; YB2330_006583 [BFZ65417.1]
AA2 (1): YB2330_003900 (Ccp1_1) [BFZ62790.1]
AA6 (1): YB2330_004728 [BFZ63597.1]
AA12 (1): YB2330_003879 [BFZ62769.1]
CBM18+CBM18+CBM18+CBM18+CBM18+AA5 (1): YB2330_000010 [BFZ59011.1]
CBM18+CBM18+CBM18+CBM18+CE4 (1): YB2330_005350 [BFZ64211.1]
CBM18+CBM18+CBM18+CE4 (1): YB2330_002233 [BFZ61174.1]
CBM18+CE4+CBM18 (1): YB2330_006096 [BFZ64937.1]
CBM18+GH16 (1): YB2330_005874 (Utr2) [BFZ64722.1]
CBM21 (1): YB2330_001325 [BFZ60289.1]
CBM48 (2): YB2330_005944 (Crp1) [BFZ64791.1]; YB2330_002532 (Gal83) [BFZ61466.1]
CBM48+GH13 (1): YB2330_006220 (Glc3) [BFZ65057.1]
CBM52 (1): YB2330_005166 [BFZ64028.1]
CBMnc+CE4 (1): YB2330_000001 [BFZ59002.1]

Together, these records describe Saitoella coloradoensis NRRL_YB-2330.